Arachidonic acid metabolism - Theobroma cacao (cacao)
KEGG pathway tcc00590
Organism: Theobroma cacao (cacao) (Eukaryotes > Plants > Eudicots > Mallow family)
Derived from the reference map by orthology, which does not show that the pathway is active here.
Class: Metabolism > Lipid metabolism

[Reactions]
- Phosphatidylcholine <=> Arachidonate. Phosphatidylcholine + H2O <=> 1-Acyl-sn-glycero-3-phosphocholine + Arachidonate (R01317, EC 3.1.1.4). Catalysed by secretory phospholipase A2: PLA2-ALPHA (18589439); TAG lipase / steryl ester hydrolase / phospholipase A2 / LPA acyltransferase: 18598820.
- Prostaglandin H2 <=> Prostaglandin E2 (R02265, EC 5.3.99.3). Catalysed by microsomal prostaglandin-E synthase 2: 108661126, 108661127, 18591589, 18604340.
- Prostaglandin E2 => Prostaglandin F2alpha. Prostaglandin F2alpha + NADP+ <=> Prostaglandin E2 + NADPH + H+ (R02581, EC 1.1.1.184, 1.1.1.189). Catalysed by carbonyl reductase 1: 18602340, 18605222.
- Leukotriene A4 => Leukotriene B4. Leukotriene A4 + H2O <=> Leukotriene B4 (R03057, EC 3.3.2.6). Catalysed by leukotriene-A4 hydrolase: LOC18586312 (18586312).
- Leukotriene C4 => Leukotriene D4. Leukotriene C4 + H2O <=> Leukotriene D4 + L-Glutamate (R09875, EC 3.4.19.14). Catalysed by gamma-glutamyltranspeptidase / glutathione hydrolase / leukotriene-C4 hydrolase: GGT4 (18588473), GGT1 (18611652).

[Compounds on the reference map, across all species]
Phosphatidylcholine; Arachidonate; Prostaglandin H2; Prostaglandin E2; Prostaglandin F2alpha; Prostaglandin D2; Leukotriene A4; Prostaglandin I2; Leukotriene B4; Leukotriene C4; Thromboxane A2; 20-Hydroxyleukotriene E4; 15-OxoETE; (5Z)-11alpha-Hydroxy-9,15-dioxoprostanoate; (5Z,13E)-11alpha-Hydroxy-9,15-dioxoprost-5,13-dienoate; (15S)-15-Hydroxy-5,8,11-cis-13-trans-eicosatetraenoate; (5Z,13E)-9alpha-Hydroxy-11,15-dioxoprosta-5,13-dienoate; 5(S)-HETE; 8(R)-HPETE; (5Z,13E)-6,9alpha-Epoxy-11alpha-hydroxy-15-oxoprosta-5,13-dienoate; 20-OH-Leukotriene B4; 5(S)-HPETE; 12-Keto-leukotriene B4; 20-COOH-Leukotriene B4; Leukotriene D4; Leukotriene E4; Prostaglandin A2; Prostaglandin B2; Prostaglandin C2; Prostaglandin G2; Prostaglandin J2; Delta-12-Prostaglandin J2; 11-epi-Prostaglandin F2alpha; 15-Keto-prostaglandin F2alpha; 6-Keto-prostaglandin F1alpha; 6-Keto-prostaglandin E1; Thromboxane B2; 11-Dehydro-thromboxane B2; 12(S)-HPETE; 15(S)-HPETE; Lipoxin A4; Lipoxin B4; Leukotriene F4; 9,11,15-Trihydroxy-prosta-5,13-dien-1-oic acid; 15-Deoxy-Delta12,14-PGJ2; 5-OxoETE; 20-HETE; 19(S)-HETE; 5,6-EET; 8,9-EET; 11,12-EET; 14,15-EET; 5,6-DHET; 8,9-DHET; 11,12-DHET; 14,15-DHET; 8(S)-HETE; 12(S)-HETE; 16(R)-HETE; 9(S)-HETE; 11(R)-HETE; 15H-11,12-EETA; 11,12,15-THETA; 2,3-Dinor-8-iso prostaglandin F2alpha; 2,3-Dinor-8-iso prostaglandin F1alpha; 12-OxoETE; Hepoxilin A3; Trioxilin A3; Hepoxilin B3; Trioxilin B3; 12(R)-HPETE; 11H-14,15-EETA; 11,14,15-THETA; 5,6-Epoxytetraene; 11(R)-HPETE; 9(S)-HPETE; 12(R)-HETE; 8(S)-HPETE; 8(R)-HETE

[Related pathways]
- Linoleic acid metabolism
